A KEGG organism pathway
Organism: Helicobacter cinaedi PAGU611 (Prokaryotes > Bacteria > Campylobacterota > Helicobacter)
Genes are placed on KEGG's reference pathway by orthology. The organism may not use every step.

Reactions:
- L-Tyrosine <=> 3-(4-Hydroxyphenyl)pyruvate. L-Tyrosine + 2-Oxoglutarate <=> 3-(4-Hydroxyphenyl)pyruvate + L-Glutamate (R00734, EC 2.6.1.1, 2.6.1.9). Catalysed by aspartate aminotransferase: HCN_0865; histidinol-phosphate aminotransferase: hisC (HCN_0314).

Name of this pathway: Tyrosine metabolism - Helicobacter cinaedi PAGU611
KEGG pathway hcp00350
Class: Metabolism > Amino acid metabolism
